Organism: Jannaschia pohangensis. Proteins placed by automatic annotation (unreviewed entries).

Sub-pathway: 5-aminolevulinate from glycine
Step 1 of 1: 5-aminolevulinate synthase (EC 2.3.1.37). Genes: SAMN04488095_3257 (A0A1I3SVL3), SAMN04488095_3842 (A0A1I3UV53)
  succinyl-CoA + glycine + H(+) = 5-aminolevulinate + CO2 + CoA [RHEA:12921]

Sub-pathway: coproporphyrinogen-III from 5-aminolevulinate
Step 1 of 4: porphobilinogen synthase (EC 4.2.1.24). Genes: SAMN04488095_1657 (A0A1I3LX95)
  2 5-aminolevulinate = porphobilinogen + 2 H2O + H(+) [RHEA:24064]
Step 2 of 4: hydroxymethylbilane synthase (EC 2.5.1.61). Genes: hemC (SAMN04488095_1785, A0A1I3MAI7)
  4 porphobilinogen + H2O = hydroxymethylbilane + 4 NH4(+) [RHEA:13185]
Step 4 of 4: uroporphyrinogen decarboxylase (EC 4.1.1.37). Genes: hemE (SAMN04488095_1786, A0A1I3MAE6)
  uroporphyrinogen III + 4 H(+) = coproporphyrinogen III + 4 CO2 [RHEA:19865]

Sub-pathway: protoporphyrinogen-IX from coproporphyrinogen-III (AdoMet route)
Step 1 of 1: coproporphyrinogen dehydrogenase (EC 1.3.98.3). Genes: SAMN04488095_3151 (A0A1I3SGV5)
  coproporphyrinogen III + 2 S-adenosyl-L-methionine = protoporphyrinogen IX + 2 5'-deoxyadenosine + 2 L-methionine + 2 CO2 [RHEA:15425]

Sub-pathway: protoporphyrin-IX from protoporphyrinogen-IX
Step 1 of 1. Genes: SAMN04488095_3411 (A0A1I3TFD3), SAMN04488095_0004 (A0A1I3UXM1)
  protoporphyrinogen IX + 3 A = protoporphyrin IX + 3 AH2 [RHEA:62000]

Pathway: protoporphyrin-IX biosynthesis (porphyrin-containing compound metabolism) in Jannaschia pohangensis.
